Menaquinone biosynthesis in Flavobacterium akiainvivens

Class: Quinol/quinone metabolism. Proteins placed by automatic annotation (unreviewed entries).

Sub-pathway: menaquinol from 1,4-dihydroxy-2-naphthoate
Step 1 of 2: 1,4-dihydroxy-2-naphthoate polyprenyltransferase (EC 2.5.1.74). Genes: menA (AM493_03675, A0A0M8M9C6)
  an all-trans-polyprenyl diphosphate + 1,4-dihydroxy-2-naphthoate + H(+) = a 2-demethylmenaquinol + CO2 + diphosphate [RHEA:26478]
Step 2 of 2: demethylmenaquinone methyltransferase (EC 2.1.1.163). Genes: menG (AM493_18025, A0A0M9VJR1)
  a 2-demethylmenaquinol + S-adenosyl-L-methionine = a menaquinol + S-adenosyl-L-homocysteine + H(+) [RHEA:42640]

Not placed at a step:
Member: 2-succinyl-5-enolpyruvyl-6-hydroxy-3-cyclohexene-1-carboxylic-acid synthase (EC 2.2.1.9). Genes: menD (AM493_04265, A0A0N0RQH0)
  isochorismate + 2-oxoglutarate + H(+) = 5-enolpyruvoyl-6-hydroxy-2-succinyl-cyclohex-3-ene-1-carboxylate + CO2 [RHEA:25593]
Member: 1,4-dihydroxy-2-naphthoyl-CoA synthase (EC 4.1.3.36). Genes: menB (AM493_03690, A0A0M8MLV1)
  2-succinylbenzoyl-CoA + H(+) = 1,4-dihydroxy-2-naphthoyl-CoA + H2O [RHEA:26562]
